Organism: Brassica oleracea
Source: MapMan bin assignment (PLAZA 5.0)

Genes assigned to this bin (1):
- BolC4t25783H

MapMan bin: DNA damage response > nonhomologous end-joining (NHEJ) repair > KU-helicase-associated DNA exonuclease (WEX)
Identifier: 14.4.2
Parent bin: DNA damage response > nonhomologous end-joining (NHEJ) repair
